One subsystem of Gut microbiome atlas model msp_1228, a genome-scale metabolic model of unclassified Clostridiales 1 (metagenomic species pangenome msp_1228): 6 reactions.
The model file names no subsystems; reactions are grouped by the subsystem or pathway that their identifiers have in BiGG, VMH, KEGG or MetaCyc, so a group may be only a fragment of its pathway.

reaction | equation | compartment | EC | gene rule | PMID
sn-Glycero-3-phosphocholine glycerophosphohydrolase | H2O + Glycerophosphocholine → Glycerol-3-phosphate + Choline | cytosol | 3.1.4.2, 3.1.4.46 | - | -
sn-Glycerol-3-phosphate:(acceptor) 2-oxidoreductase | FAD + Glycerol-3-phosphate ⇌ Glycerone-phosphate + FADH2 | cytosol | 1.1.99.5 | - | -
CDPdiacylglycerol:sn-glycerol-3-phosphate 3-phosphatidyltransferase | Glycerol-3-phosphate + CDP-diacylglycerol → CMP + Phosphatidylglycerophosphate | cytosol | 2.7.8.5 | - | -
sn-Glycero-3-phosphoethanolamine glycerophosphohydrolase | H2O + Glycerophosphoethanolamine → Glycerol-3-phosphate + Aminoethanol | cytosol | 3.1.4.2, 3.1.4.46 | - | -
CTP:phosphatidate cytidyltransferase | CTP + 1,2-diacyl-sn-glycerol 3-phosphate ⇌ PPi + CDP-diacylglycerol | cytosol | 2.7.7.41 | - | -
rxn06081 | CDP-diacylglycerol + Phosphatidylglycerol → CMP + Cardiolipin | cytosol | 2.7.8.- | - | -

Subsystem: Glycerophospholipid metabolism